Ubiquinone biosynthesis in Rhodoferax aquaticus

Class: Cofactor biosynthesis. Proteins placed by automatic annotation (unreviewed entries).

Member: 4-hydroxybenzoate polyprenyltransferase (EC 2.5.1.39). Genes: ubiA (EXZ61_01930, A0A515EK27)
  all-trans-octaprenyl diphosphate + 4-hydroxybenzoate = 4-hydroxy-3-(all-trans-octaprenyl)benzoate + diphosphate [RHEA:27782]
Member: 2-methoxy-6-polyprenyl-1,4-benzoquinol methylase (EC 2.1.1.201); demethylmenaquinone methyltransferase (EC 2.1.1.163). Genes: ubiE (EXZ61_05870, A0A515EM64)
  a 2-methoxy-6-(all-trans-polyprenyl)benzene-1,4-diol + S-adenosyl-L-methionine = a 5-methoxy-2-methyl-3-(all-trans-polyprenyl)benzene-1,4-diol + S-adenosyl-L-homocysteine + H(+) [RHEA:28286]
  a 2-demethylmenaquinol + S-adenosyl-L-methionine = a menaquinol + S-adenosyl-L-homocysteine + H(+) [RHEA:42640]
Member: 3-demethylubiquinol 3-O-methyltransferase (EC 2.1.1.64); 2-polyprenyl-6-hydroxyphenol methylase (EC 2.1.1.222). Genes: ubiG (EXZ61_14310, A0A515ERF2)
  a 3-demethylubiquinol + S-adenosyl-L-methionine = a ubiquinol + S-adenosyl-L-homocysteine + H(+) [RHEA:44380]
  a 3-(all-trans-polyprenyl)benzene-1,2-diol + S-adenosyl-L-methionine = a 2-methoxy-6-(all-trans-polyprenyl)phenol + S-adenosyl-L-homocysteine + H(+) [RHEA:31411]
Member: 3-demethoxyubiquinol 3-hydroxylase (EC 1.14.99.60). Genes: coq7 (EXZ61_17060, A0A515EST9)
  a 5-methoxy-2-methyl-3-(all-trans-polyprenyl)benzene-1,4-diol + AH2 + O2 = a 3-demethylubiquinol + A + H2O [RHEA:50908]
Other members. Genes: ubiB (EXZ61_05885, A0A515EM45)
